Gut microbiome atlas model msp_1096: Fatty acid biosynthesis
Organism: unclassified Oscillospiraceae (metagenomic species pangenome msp_1096)
10 reactions.
The model file names no subsystems; reactions are grouped by the subsystem or pathway that their identifiers have in BiGG, VMH, KEGG or MetaCyc, so a group may be only a fragment of its pathway.

1. Acetyl-CoA:carbon-dioxide ligase (ADP-forming), EC 6.4.1.2
   ATP + Acetyl-CoA + H2CO3 <=> ADP + Phosphate + H+ + Malonyl-CoA  (cytosol)

2. Palmitate:CoA ligase (AMP-forming), EC 6.2.1.3
   ATP + CoA + H+ + Palmitate => PPi + AMP + Palmitoyl-CoA  (cytosol)

3. (3R)-3-Hydroxypalmitoyl-[acyl-carrier-protein]:NADP+ oxidoreductase, EC 1.1.1.100, 2.3.1.85, 2.3.1.86
   NADPH + H+ + 3-oxohexadecanoyl-acp => NADP + R-3-hydroxypalmitoyl-acyl-carrierprotein-  (cytosol)

4. (3R)-3-Hydroxyhexanoyl-[acyl-carrier-protein]:NADP+ oxidoreductase, EC 1.1.1.100, 2.3.1.85, 2.3.1.86
   NADPH + H+ + 3-Oxohexanoyl-[acp] => NADP + D-3-Hydroxyhexanoyl-[acp]  (cytosol)

5. (3R)-3-Hydroxydecanoyl-[acyl-carrier-protein]:NADP+ oxidoreductase, EC 1.1.1.100, 2.3.1.85, 2.3.1.86
   NADPH + H+ + 3-oxodecanoyl-acp => NADP + (R)-3-Hydroxydecanoyl-[acyl-carrier protein]  (cytosol)

6. (3R)-3-Hydroxybutanoyl-[acyl-carrier protein]:NADP+ oxidoreductase, EC 1.1.1.100, 2.3.1.85, 2.3.1.86
   NADP + (R)-3-Hydroxybutanoyl-[acyl-carrier protein] <=> NADPH + H+ + Acetoacetyl-ACP  (cytosol)

7. (3R)-3-Hydroxydodecanoyl-[acyl-carrier-protein]:NADP+ oxidoreductase, EC 1.1.1.100, 2.3.1.85, 2.3.1.86
   NADPH + H+ + 3-oxododecanoyl-acp => NADP + D-3-Hydroxydodecanoyl-[acp]  (cytosol)

8. (3R)-3-Hydroxyoctanoyl-[acyl-carrier-protein]:NADP+ oxidoreductase, EC 1.1.1.100, 2.3.1.85, 2.3.1.86
   NADPH + H+ + 3-oxooctanoyl-acp => NADP + (R)-3-Hydroxyoctanoyl-[acyl-carrier protein]  (cytosol)

9. (3R)-3-Hydroxytetradecanoyl-[acyl-carrier-protein]:NADP+, EC 1.1.1.100, 2.3.1.85, 2.3.1.86
   NADPH + H+ + 3-oxotetradecanoyl-acp => NADP + HMA  (cytosol)

10. 3oxoacyl-acp reductase (c18:0), EC 1.1.1.100
   NADPH + H+ + 3-Oxostearoyl-[acp] => NADP + 3-Hydroxystearoyl-[acp]  (cytosol)